EMBL GEMs Tropicibacter naphthalenivorans DSM 19561: Putative Transporters
Organism: Tropicibacter naphthalenivorans DSM 19561
3 reactions.
The model file names no subsystems; reactions are grouped by the subsystem or pathway that their identifiers have in BiGG, VMH, KEGG or MetaCyc, so a group may be only a fragment of its pathway.

1. Cyanate transport via proton symport
   Cyanate [extracellular space] + H+ [extracellular space] => Cyanate [cytosol] + H+ [cytosol]

2. D-galactarte transport via proton symport, reversible
   D-Galactarate [extracellular space] + H+ [extracellular space] <=> D-Galactarate [cytosol] + H+ [cytosol]

3. 4-aminobutyrate/glutamate antiport
   4-Aminobutanoate [cytosol] + L-Glutamate [extracellular space] <=> L-Glutamate [cytosol] + 4-Aminobutanoate [extracellular space]